Phenylalanine metabolism - Paraburkholderia fungorum
KEGG pathway bfn00360
Organism: Paraburkholderia fungorum (Prokaryotes > Bacteria > Betaproteobacteria > Paraburkholderia)
Derived from the reference map by orthology, which does not show that the pathway is active here.
Class: Metabolism > Amino acid metabolism

## Phenylacetate degradation, phenylaxetate => acetyl-CoA/succinyl-CoA (module M00878, partly present)
1. Phenylacetic acid => Phenylacetyl-CoA. ATP + Phenylacetic acid + CoA <=> AMP + Diphosphate + Phenylacetyl-CoA (R02539, EC 6.2.1.30). Catalysed by phenylacetate-CoA ligase: paaF (OI25_1921), OI25_3012.
2. Phenylacetyl-CoA => 2-(1,2-Epoxy-1,2-dihydrophenyl)acetyl-CoA. Phenylacetyl-CoA + Oxygen + NADPH + H+ <=> 2-(1,2-Epoxy-1,2-dihydrophenyl)acetyl-CoA + H2O + NADP+ (R09838, EC 1.14.13.149). Catalysed by ring-1,2-phenylacetyl-CoA epoxidase subunit PaaA: OI25_1740; ring-1,2-phenylacetyl-CoA epoxidase subunit PaaB: OI25_1739; ring-1,2-phenylacetyl-CoA epoxidase subunit PaaC: OI25_1738; ring-1,2-phenylacetyl-CoA epoxidase subunit PaaD: paaJ (OI25_1737); ring-1,2-phenylacetyl-CoA epoxidase subunit PaaE: OI25_1736.
3. 2-(1,2-Epoxy-1,2-dihydrophenyl)acetyl-CoA <=> 2-Oxepin-2(3H)-ylideneacetyl-CoA (R09837, EC 5.3.3.18). Catalysed by 2-(1,2-epoxy-1,2-dihydrophenyl)acetyl-CoA isomerase: paaB (OI25_1923), OI25_3008, OI25_4621.
4. 2-Oxepin-2(3H)-ylideneacetyl-CoA => 3-Oxo-5,6-dehydrosuberyl-CoA semialdehyde. Reaction R09836. No gene is listed for this step.
5. 3-Oxo-5,6-dehydrosuberyl-CoA semialdehyde => 3-Oxo-5,6-dehydrosuberyl-CoA. Reaction R09820. No gene is listed for this step.
6. 3-Oxo-5,6-dehydrosuberyl-CoA => 5-Carboxy-2-pentenoyl-CoA. 3-Oxo-5,6-dehydrosuberyl-CoA + CoA <=> 5-Carboxy-2-pentenoyl-CoA + Acetyl-CoA (R09839, EC 2.3.1.223). Catalysed by 2-(1,2-epoxy-1,2-dihydrophenyl)acetyl-CoA isomerase: paaB, OI25_3008, OI25_4621.
7. 5-Carboxy-2-pentenoyl-CoA => (3S)-3-Hydroxyadipyl-CoA. 5-Carboxy-2-pentenoyl-CoA + H2O <=> (3S)-3-Hydroxyadipyl-CoA (R06942, EC 4.2.1.17). Catalysed by enoyl-CoA hydratase: OI25_1926.
8. (3S)-3-Hydroxyadipyl-CoA => 3-Oxoadipyl-CoA. (3S)-3-Hydroxyadipyl-CoA + NAD+ <=> 3-Oxoadipyl-CoA + NADH + H+ (R06941, EC 1.1.1.157). Catalysed by 3-hydroxybutyryl-CoA dehydrogenase: OI25_3869, OI25_405, OI25_5355.
9. 3-Oxoadipyl-CoA => Succinyl-CoA. Reaction R00829. No gene is listed for this step.

## Trans-cinnamate degradation, trans-cinnamate => acetyl-CoA (module M00545, partly present)
1. trans-Cinnamate => cis-3-(3-Carboxyethenyl)-3,5-cyclohexadiene-1,2-diol. trans-Cinnamate + Oxygen + NADH + H+ <=> cis-3-(3-Carboxyethenyl)-3,5-cyclohexadiene-1,2-diol + NAD+ (R06783, EC 1.14.12.19). Catalysed by 3-phenylpropionate/trans-cinnamate dioxygenase ferredoxin reductase component: thcD (OI25_3033), thcD (OI25_3902), OI25_5519; 3-phenylpropionate/trans-cinnamate dioxygenase ferredoxin component: OI25_4844, OI25_5507.
2. cis-3-(3-Carboxyethenyl)-3,5-cyclohexadiene-1,2-diol => trans-2,3-Dihydroxycinnamate. Reaction R06785. No gene is listed for this step.
3. From the substrate of step 1: trans-Cinnamate => trans-3-Hydroxycinnamate. Reaction R06781. No gene is listed for this step.
4. trans-3-Hydroxycinnamate => trans-2,3-Dihydroxycinnamate. trans-3-Hydroxycinnamate + Oxygen + NADH + H+ <=> trans-2,3-Dihydroxycinnamate + H2O + NAD+ (R06787, EC 1.14.13.127). Catalysed by 3-(3-hydroxy-phenyl)propionate hydroxylase: OI25_6133, OI25_6980.
5. trans-2,3-Dihydroxycinnamate => 2-Hydroxy-6-ketononatrienedioate. Reaction R06788. No gene is listed for this step.
6. 2-Hydroxy-6-ketononatrienedioate => 2-Hydroxy-2,4-pentadienoate. Reaction R06789. No gene is listed for this step.
7. 2-Hydroxy-2,4-pentadienoate => 4-Hydroxy-2-oxopentanoate. 2-Hydroxy-2,4-pentadienoate + H2O <=> 4-Hydroxy-2-oxopentanoate (R02601, EC 4.2.1.80). Catalysed by 2-keto-4-pentenoate hydratase: amnF (OI25_257).
8. 4-Hydroxy-2-oxopentanoate => Acetaldehyde. Acetaldehyde + Pyruvate <=> 4-Hydroxy-2-oxopentanoate (R00750, EC 4.1.3.39). Catalysed by 4-hydroxy 2-oxovalerate aldolase: dmpG (OI25_255).
9. Acetaldehyde <=> Acetyl-CoA. Acetaldehyde + CoA + NAD+ <=> Acetyl-CoA + NADH + H+ (R00228, EC 1.2.1.10). Catalysed by acetaldehyde dehydrogenase: OI25_256.

## Further reactions
3-(3-Hydroxyphenyl)propanoic acid => 3-(2,3-Dihydroxyphenyl)propanoate. 3-(3-Hydroxyphenyl)propanoic acid + Oxygen + NADH + H+ <=> 3-(2,3-Dihydroxyphenyl)propanoate + H2O + NAD+ (R06786, EC 1.14.13.127). Catalysed by 3-(3-hydroxy-phenyl)propionate hydroxylase: OI25_6133, OI25_6980.
Phenylpropanoate => cis-3-(Carboxy-ethyl)-3,5-cyclo-hexadiene-1,2-diol. Phenylpropanoate + Oxygen + NADH + H+ <=> cis-3-(Carboxy-ethyl)-3,5-cyclo-hexadiene-1,2-diol + NAD+ (R06782, EC 1.14.12.19). Catalysed by 3-phenylpropionate/trans-cinnamate dioxygenase ferredoxin reductase component: thcD, OI25_5519; 3-phenylpropionate/trans-cinnamate dioxygenase ferredoxin component: OI25_4844, OI25_5507.
Phenylacetyl-CoA => Phenylacetic acid. Phenylacetyl-CoA + H2O <=> Phenylacetic acid + CoA (R09840, EC 3.1.2.-). Catalysed by acyl-CoA thioesterase: paaD (OI25_1922).
Phenylpyruvate <=> L-Phenylalanine. L-Phenylalanine + 2-Oxoglutarate <=> Phenylpyruvate + L-Glutamate (R00694, EC 2.6.1.57, 2.6.1.9). Catalysed by histidinol-phosphate aminotransferase: hisC (OI25_1123), hisC (OI25_1849), hisC (OI25_2414); aromatic-amino-acid transaminase: OI25_377, OI25_6976.
D-Phenylalanine => Phenylpyruvate. D-Phenylalanine + H2O + Quinone <=> Phenylpyruvate + Ammonia + Hydroquinone (R01374, EC 1.4.5.1). Catalysed by D-amino-acid dehydrogenase: OI25_1818, OI25_2438, OI25_319, OI25_7061.
Phenylpyruvate => 2-Hydroxyphenylacetate. Phenylpyruvate + Oxygen <=> 2-Hydroxyphenylacetate + CO2 (R01372, EC 1.13.11.27). Catalysed by 4-hydroxyphenylpyruvate dioxygenase: hppD (OI25_1731), OI25_5218.
Phenylacetaldehyde <=> Phenylacetic acid. Phenylacetaldehyde + NAD+ + H2O <=> Phenylacetic acid + NADH + H+ (R02536, EC 1.2.1.39). Catalysed by phenylacetaldehyde dehydrogenase: OI25_3598, OI25_4419.
D-Phenylalanine <=> Phenylpyruvate. D-Phenylalanine + 2-Oxoglutarate <=> Phenylpyruvate + D-Glutamate (R01582, EC 2.6.1.21). Catalysed by D-alanine transaminase: OI25_1203.
2-Phenylacetamide => Phenylacetic acid. 2-Phenylacetamide + H2O <=> Phenylacetic acid + Ammonia (R02540, EC 3.5.1.4). Catalysed by amidase: OI25_1308, OI25_3710, OI25_3716, OI25_3987, OI25_4625, OI25_4975.
L-Phenylalanine => N-Acetyl-L-phenylalanine. Acetyl-CoA + L-Phenylalanine <=> CoA + N-Acetyl-L-phenylalanine (R00693, EC 2.3.1.53). Catalysed by L-phenylalanine/L-methionine N-acetyltransferase: OI25_281, OI25_282.
L-Phenylalanine => 2-Phenylacetamide. L-Phenylalanine + Oxygen <=> 2-Phenylacetamide + CO2 (R00698, EC 1.11.1.21). Catalysed by catalase-peroxidase: katG (OI25_3660).
Phenethylamine <=> Phenylacetaldehyde. Phenethylamine + Oxygen + H2O <=> Phenylacetaldehyde + Ammonia + Hydrogen peroxide (R02613, EC 1.4.3.21). Catalysed by primary-amine oxidase: OI25_3600.
L-Phenylalanine => L-Tyrosine. Tetrahydrobiopterin + L-Phenylalanine + Oxygen <=> Dihydrobiopterin + L-Tyrosine + H2O (R01795, EC 1.14.16.1). Catalysed by phenylalanine-4-hydroxylase: phhA (OI25_1520).
